Glycine biosynthesis in Polyangium spumosum

Class: Amino-acid biosynthesis. Proteins placed by automatic annotation (unreviewed entries).

Sub-pathway: glycine from L-serine
Step 1 of 1: glycine hydroxymethyltransferase (EC 2.1.2.1). Genes: glyA (GF068_08295, A0A6N7PIL4)
  (6R)-5,10-methylene-5,6,7,8-tetrahydrofolate + glycine + H2O = (6S)-5,6,7,8-tetrahydrofolate + L-serine [RHEA:15481]
